# Lysine degradation - Halobacterium noricense
KEGG pathway hno00310
Organism: Halobacterium noricense (Prokaryotes > Archaea > Methanobacteriota > Halobacterium)
The steps and any description are KEGG's general ones. This genome's genes are matched to them by orthology.
Class: Metabolism > Amino acid metabolism

Reactions:
5-Aminopentanoate <=> 5-Oxopentanoate. 5-Aminopentanoate + 2-Oxoglutarate <=> 5-Oxopentanoate + L-Glutamate (R02274, EC 2.6.1.48). Catalysed by 4-aminobutyrate aminotransferase / (S)-3-amino-2-methylpropionate transaminase / 5-aminovalerate transaminase: LT974_07685.
(S)-2-Hydroxyglutarate => 2-Oxoglutarate. (S)-2-Hydroxyglutarate + Quinone <=> 2-Oxoglutarate + Hydroquinone (R12217, EC 1.1.5.13). Catalysed by (S)-2-hydroxyglutarate dehydrogenase: lhgO (LT974_08860).
Glutaryl-CoA => Crotonoyl-CoA. Glutaryl-CoA + Electron-transferring flavoprotein <=> Crotonoyl-CoA + Reduced electron-transferring flavoprotein + CO2 (R02488, EC 1.3.8.6). Catalysed by glutaryl-CoA dehydrogenase: LT974_08920.
Acetoacetyl-CoA => Acetyl-CoA. 2 Acetyl-CoA <=> CoA + Acetoacetyl-CoA (R00238, EC 2.3.1.9). Catalysed by acetyl-CoA C-acetyltransferase: LT974_05405, LT974_08780, LT974_03140.
Enzyme N6-(dihydrolipoyl)lysine => Enzyme N6-(lipoyl)lysine. Enzyme N6-(dihydrolipoyl)lysine + NAD+ <=> Enzyme N6-(lipoyl)lysine + NADH + H+ (R07618, EC 1.8.1.4). Catalysed by dihydrolipoyl dehydrogenase: lpdA (LT974_08585), lpdA (LT974_15265).
(S)-5-Amino-3-oxohexanoic acid => Acetoacetate + L-3-Aminobutyryl-CoA. (S)-5-Amino-3-oxohexanoic acid + Acetyl-CoA <=> L-3-Aminobutyryl-CoA + Acetoacetate (R10564, EC 2.3.1.247). Catalysed by 3-keto-5-aminohexanoate cleavage enzyme: LT974_14100.
4-Trimethylammoniobutanal => 4-Trimethylammoniobutanoate. 4-Trimethylammoniobutanal + NAD+ + H2O <=> 4-Trimethylammoniobutanoate + NADH + H+ (R03283, EC 1.2.1.3). Catalysed by aldehyde dehydrogenase (NAD+): LT974_04235, LT974_08660, LT974_08835.
